Pathway: Base excision repair - Streptococcus iniae ISNO
KEGG pathway sio03410
Organism: Streptococcus iniae ISNO (Prokaryotes > Bacteria > Bacilli > Streptococcus)
The steps and any description are KEGG's general ones. This genome's genes are matched to them by orthology.
Class: Genetic Information Processing > Replication and repair

Genes
* DW64_03650: endonuclease III [K10773; EC 3.2.2.-, 4.2.99.18]
* DW64_04130: uracil-DNA glycosylase [K03648; EC 3.2.2.27]
* DW64_08550: adenine glycosylase [K03575; EC 3.2.2.31]
* DW64_06805: 5-hydroxymethyluracil DNA glycosylase [K10563; EC 3.2.2.23, 4.2.99.18]
* DW64_09915: 3-methyladenine DNA glycosylase [K01246; EC 3.2.2.20]
* DW64_07080: exodeoxyribonuclease [K01142; EC 3.1.11.2]
* DW64_09510: DNA polymerase I [K02335; EC 2.7.7.7]
* DW64_03635: single-stranded DNA exonuclease [K07462; EC 3.1.-.-]
* ligA (DW64_05895): NAD-dependent DNA ligase LigA [K01972; EC 6.5.1.2]
